# Pyrimidine metabolism - Gracilibacillus caseinilyticus
KEGG pathway gcs00240
Organism: Gracilibacillus caseinilyticus (Prokaryotes > Bacteria > Bacilli > Gracilibacillus)
Genes are placed on KEGG's reference pathway by orthology. The organism may not use every step.
Class: Metabolism > Nucleotide metabolism

Pyrimidine ribonucleotide biosynthesis, UMP => UDP/UTP,CDP/CTP (module M00052, complete in this genome):
Step 1: UMP <=> UDP. ATP + UMP <=> ADP + UDP (R00158, EC 2.7.4.22). Catalysed by uridylate kinase: pyrH (MUN88_17595).
Step 2: UDP <=> UTP. ATP + UDP <=> ADP + UTP (R00156, EC 2.7.4.6). Catalysed by nucleoside-diphosphate kinase: ndk (MUN88_16155).
Step 3: UTP => CTP. ATP + UTP + Ammonia <=> ADP + Orthophosphate + CTP (R00571, EC 6.3.4.2). Catalysed by CTP synthase: MUN88_09315. Alternatively: ATP + UTP + L-Glutamine + H2O <=> ADP + Orthophosphate + CTP + L-Glutamate (R00573, EC 6.3.4.2). Catalysed by CTP synthase: MUN88_09315.
Step 4: CTP <=> CDP. ATP + CDP <=> ADP + CTP (R00570, EC 2.7.4.6). Catalysed by nucleoside-diphosphate kinase: ndk.

Deoxyribonucleotide biosynthesis, ADP/GDP/CDP/UDP => dATP/dGTP/dCTP/dUTP (module M00053, complete in this genome):
Step 1: ADP => dADP. dADP + Thioredoxin disulfide + H2O <=> Thioredoxin + ADP (R02017, EC 1.17.4.1). Catalysed by ribonucleoside-diphosphate reductase alpha chain: MUN88_21240; ribonucleoside-diphosphate reductase beta chain: MUN88_21245.
Step 2: dADP => dATP. ATP + dADP <=> ADP + dATP (R01137, EC 2.7.4.6). Catalysed by nucleoside-diphosphate kinase: ndk.
Step 3: New starting compound: GDP => dGDP. dGDP + Thioredoxin disulfide + H2O <=> GDP + Thioredoxin (R02019, EC 1.17.4.1). Catalysed by ribonucleoside-diphosphate reductase alpha chain: MUN88_21240; ribonucleoside-diphosphate reductase beta chain: MUN88_21245.
Step 4: dGDP => dGTP. ATP + dGDP <=> ADP + dGTP (R01857, EC 2.7.4.6). Catalysed by nucleoside-diphosphate kinase: ndk.
Step 5: New starting compound: CDP => dCDP. dCDP + Thioredoxin disulfide + H2O <=> Thioredoxin + CDP (R02024, EC 1.17.4.1). Catalysed by ribonucleoside-diphosphate reductase alpha chain: MUN88_21240; ribonucleoside-diphosphate reductase beta chain: MUN88_21245.
Step 6: dCDP <=> dCTP. ATP + dCDP <=> ADP + dCTP (R02326, EC 2.7.4.6). Catalysed by nucleoside-diphosphate kinase: ndk.
Step 7: New starting compound: UDP => dUDP. dUDP + Thioredoxin disulfide + H2O <=> Thioredoxin + UDP (R02018, EC 1.17.4.1). Catalysed by ribonucleoside-diphosphate reductase alpha chain: MUN88_21240; ribonucleoside-diphosphate reductase beta chain: MUN88_21245.
Step 8: dUDP <=> dUTP. ATP + dUDP <=> ADP + dUTP (R02331, EC 2.7.4.6). Catalysed by nucleoside-diphosphate kinase: ndk.

De novo pyrimidine biosynthesis, glutamine (+ PRPP) => UMP (module M00051, partly present):
Step 1: L-Glutamine => Carbamoyl phosphate. 2 ATP + L-Glutamine + HCO3- + H2O <=> 2 ADP + Orthophosphate + L-Glutamate + Carbamoyl phosphate (R00575, EC 6.3.5.5). Catalysed by carbamoyl-phosphate synthase large subunit: carB (MUN88_03325), carB (MUN88_18050); carbamoyl-phosphate synthase small subunit: MUN88_03330, MUN88_18055.
Step 2: Carbamoyl phosphate => N-Carbamoyl-L-aspartate. Carbamoyl phosphate + L-Aspartate <=> Orthophosphate + N-Carbamoyl-L-aspartate (R01397, EC 2.1.3.2). Catalysed by aspartate carbamoyltransferase catalytic subunit: MUN88_18065.
Step 3: N-Carbamoyl-L-aspartate <=> (S)-Dihydroorotate. (S)-Dihydroorotate + H2O <=> N-Carbamoyl-L-aspartate (R01993, EC 3.5.2.3). Catalysed by dihydroorotase: MUN88_11495, MUN88_18060.
Step 4: (S)-Dihydroorotate <=> Orotate. (S)-Dihydroorotate + NAD+ <=> Orotate + H+ + NADH (R01869, EC 1.3.1.14). Catalysed by dihydroorotate dehydrogenase (NAD+) catalytic subunit: MUN88_01950, MUN88_18040.
Step 5: Orotate + 5-Phospho-alpha-D-ribose 1-diphosphate <=> Orotidine 5'-phosphate. Orotidine 5'-phosphate + Diphosphate <=> Orotate + 5-Phospho-alpha-D-ribose 1-diphosphate (R01870, EC 2.4.2.10). Catalysed by orotate phosphoribosyltransferase: pyrE (MUN88_18030).
Step 6: Orotidine 5'-phosphate => UMP. Orotidine 5'-phosphate <=> UMP + CO2 (R00965, EC 4.1.1.23). Catalysed by orotidine-5'-phosphate decarboxylase: pyrF (MUN88_18035).

Pyrimidine deoxyribonucleotide biosynthesis, UDP => dTTP (module M00938, partly present):
Step 1: UDP => dUDP. Reaction R02018 (MUN88_21240, MUN88_21245), as in step 7 of module M00053.
Step 2: dUDP <=> dUTP. Reaction R02331 (ndk), as in step 8 of module M00053.
Step 3: dUTP => dUMP. Reaction R02100. No gene is listed for this step.
Step 4: dUMP => dTMP. dUMP + 5,10-Methylenetetrahydrofolate <=> Dihydrofolate + dTMP (R02101, EC 2.1.1.45). Catalysed by thymidylate synthase: MUN88_16400.
Step 5: dTMP => dTDP. ATP + dTMP <=> ADP + dTDP (R02094, EC 2.7.4.9). Catalysed by dTMP kinase: tmk (MUN88_05505).
Step 6: dTDP <=> dTTP. ATP + dTDP <=> ADP + dTTP (R02093, EC 2.7.4.6). Catalysed by nucleoside-diphosphate kinase: ndk.

Further reactions:
* 3-Ureidopropionate => beta-Alanine. 3-Ureidopropionate + H2O <=> beta-Alanine + CO2 + Ammonia (R00905, EC 3.5.1.6). Catalysed by beta-ureidopropionase / N-carbamoyl-L-amino-acid hydrolase: MUN88_01960.
* (R)-3-Ureidoisobutyrate => (R)-3-Amino-2-methylpropanoate. (R)-3-Ureidoisobutyrate + H2O <=> (R)-3-Amino-2-methylpropanoate + CO2 + Ammonia (R04666, EC 3.5.1.6). Catalysed by beta-ureidopropionase / N-carbamoyl-L-amino-acid hydrolase: MUN88_01960.
* Uracil => UMP. UMP + Diphosphate <=> Uracil + 5-Phospho-alpha-D-ribose 1-diphosphate (R00966, EC 2.4.2.9). Catalysed by uracil phosphoribosyltransferase: upp (MUN88_09410); pyrimidine operon attenuation protein / uracil phosphoribosyltransferase: pyrR (MUN88_18075).
* UMP => Uridine. UMP + H2O <=> Uridine + Orthophosphate (R00963, EC 3.1.3.5). Catalysed by 5'-nucleotidase / UDP-sugar diphosphatase: MUN88_00595.
* Uridine => UMP. ATP + Uridine <=> ADP + UMP (R00964, EC 2.7.1.48). Catalysed by uridine kinase: udk (MUN88_14925).
* Uridine => UMP. UTP + Uridine <=> UDP + UMP (R00967). Catalysed by uridine kinase: udk.
* Uridine => UMP. GTP + Uridine <=> GDP + UMP (R00968, EC 2.7.1.48). Catalysed by uridine kinase: udk.
* Uridine => UMP. ITP + Uridine <=> IDP + UMP (R00970). Catalysed by uridine kinase: udk.
* Uridine <=> Uracil. Uridine + Orthophosphate <=> Uracil + alpha-D-Ribose 1-phosphate (R01876, EC 2.4.2.2). Catalysed by pyrimidine-nucleoside phosphorylase: MUN88_15875, MUN88_18655.
* Uridine => UMP. dGTP + Uridine <=> dGDP + UMP (R01880). Catalysed by uridine kinase: udk.
* Uridine => UMP. dTTP + Uridine <=> dTDP + UMP (R02097). Catalysed by uridine kinase: udk.
* Uridine => UMP. dCTP + Uridine <=> dCDP + UMP (R02327). Catalysed by uridine kinase: udk.
* Uridine => UMP. dUTP + Uridine <=> dUDP + UMP (R02332). Catalysed by uridine kinase: udk.
* dUMP => dUDP. ATP + dUMP <=> ADP + dUDP (R02098, EC 2.7.4.9). Catalysed by dTMP kinase: tmk.
* dUMP => Deoxyuridine. dUMP + H2O <=> Deoxyuridine + Orthophosphate (R02102, EC 3.1.3.5). Catalysed by 5'-nucleotidase / UDP-sugar diphosphatase: MUN88_00595.
* Deoxyuridine => dUMP. ATP + Deoxyuridine <=> ADP + dUMP (R02099, EC 2.7.1.21). Catalysed by thymidine kinase: MUN88_09345.
* Deoxyuridine <=> Uracil. Deoxyuridine + Orthophosphate <=> Uracil + 2-Deoxy-D-ribose 1-phosphate (R02484, EC 2.4.2.2). Catalysed by pyrimidine-nucleoside phosphorylase: MUN88_15875, MUN88_18655.
* dTMP => Thymidine. dTMP + H2O <=> Thymidine + Orthophosphate (R01569, EC 3.1.3.5). Catalysed by 5'-nucleotidase / UDP-sugar diphosphatase: MUN88_00595.
* Thymidine => dTMP. ATP + Thymidine <=> ADP + dTMP (R01567, EC 2.7.1.21). Catalysed by thymidine kinase: MUN88_09345.
* Thymidine <=> Thymine + 2-Deoxy-D-ribose 1-phosphate. Thymidine + Orthophosphate <=> Thymine + 2-Deoxy-D-ribose 1-phosphate (R01570, EC 2.4.2.2). Catalysed by pyrimidine-nucleoside phosphorylase: MUN88_15875, MUN88_18655.
* Cytosine => Uracil. Cytosine + H2O <=> Uracil + Ammonia (R00974, EC 3.5.4.1). Catalysed by cytosine/creatinine deaminase: MUN88_07540, MUN88_07545, codA (MUN88_10615), MUN88_10845.
* Cytosine <=> Cytidine. Cytidine + Orthophosphate <=> Cytosine + alpha-D-Ribose 1-phosphate (R02296, EC 2.4.2.2). Catalysed by pyrimidine-nucleoside phosphorylase: MUN88_15875, MUN88_18655.
* Cytidine => CMP. ATP + Cytidine <=> ADP + CMP (R00513, EC 2.7.1.48). Catalysed by uridine kinase: udk.
* CMP => Cytidine. CMP + H2O <=> Cytidine + Orthophosphate (R00511, EC 3.1.3.5). Catalysed by 5'-nucleotidase / UDP-sugar diphosphatase: MUN88_00595.
* Cytidine => CMP. UTP + Cytidine <=> UDP + CMP (R00516). Catalysed by uridine kinase: udk.
* CMP <=> CDP. ATP + CMP <=> ADP + CDP (R00512, EC 2.7.4.25). Catalysed by CMP/dCMP kinase: cmk (MUN88_16075).
* dCMP => dUMP. dCMP + H2O <=> dUMP + Ammonia (R01663, EC 3.5.4.12). Catalysed by dCMP deaminase: MUN88_15120.
* dCMP => Deoxycytidine. dCMP + H2O <=> Deoxycytidine + Orthophosphate (R01664, EC 3.1.3.5). Catalysed by 5'-nucleotidase / UDP-sugar diphosphatase: MUN88_00595.
* dCMP <=> dCDP. ATP + dCMP <=> ADP + dCDP (R01665, EC 2.7.4.25). Catalysed by CMP/dCMP kinase: cmk.
* 2'-Deoxy-5-hydroxymethylcytidine-5'-diphosphate => 2'-Deoxy-5-hydroxymethylcytidine-5'-triphosphate. 2'-Deoxy-5-hydroxymethylcytidine-5'-diphosphate + ATP <=> 2'-Deoxy-5-hydroxymethylcytidine-5'-triphosphate + ADP (R00139, EC 2.7.4.6). Catalysed by nucleoside-diphosphate kinase: ndk.
* Deoxycytidine => Deoxyuridine. Deoxycytidine + H2O <=> Deoxyuridine + Ammonia (R02485, EC 3.5.4.5). Catalysed by cytidine deaminase: MUN88_18635.
* dCTP => dUTP. dCTP + H2O <=> dUTP + Ammonia (R02325, EC 3.5.4.13). Catalysed by dCTP deaminase: dcd (MUN88_01115).
* Cytidine => CMP. GTP + Cytidine <=> GDP + CMP (R00517, EC 2.7.1.48). Catalysed by uridine kinase: udk.
* Cytidine => CMP. dATP + Cytidine <=> dADP + CMP (R01548). Catalysed by uridine kinase: udk.
* Cytidine => Uridine. Cytidine + H2O <=> Uridine + Ammonia (R01878, EC 3.5.4.5). Catalysed by cytidine deaminase: MUN88_18635.
* Cytidine => CMP. dGTP + Cytidine <=> dGDP + CMP (R02091). Catalysed by uridine kinase: udk.
* Cytidine => CMP. dCTP + Cytidine <=> dCDP + CMP (R02371). Catalysed by uridine kinase: udk.
* Cytidine => CMP. dUTP + Cytidine <=> dUDP + CMP (R02372). Catalysed by uridine kinase: udk.
* 5-Methylcytosine => Thymine. 5-Methylcytosine + H2O <=> Thymine + Ammonia (R01411, EC 3.5.4.1). Catalysed by cytosine/creatinine deaminase: MUN88_07540, MUN88_07545, codA, MUN88_10845.
* 2',3'-Cyclic UMP => 3'-UMP. 2',3'-Cyclic UMP + H2O <=> 3'-UMP (R03538, EC 3.1.4.16). Catalysed by 2',3'-cyclic-nucleotide 2'-phosphodiesterase / 3'-nucleotidase: MUN88_08655; 2',3'-cyclic-nucleotide 2'-phosphodiesterase: MUN88_17395.
* 3'-UMP => Uridine. 3'-UMP + H2O <=> Uridine + Orthophosphate (R01877, EC 3.1.3.6). Catalysed by 2',3'-cyclic-nucleotide 2'-phosphodiesterase / 3'-nucleotidase: MUN88_08655.
* 2',3'-Cyclic CMP => 3'-CMP. 2',3'-Cyclic CMP + H2O <=> 3'-CMP (R03929, EC 3.1.4.16). Catalysed by 2',3'-cyclic-nucleotide 2'-phosphodiesterase / 3'-nucleotidase: MUN88_08655; 2',3'-cyclic-nucleotide 2'-phosphodiesterase: MUN88_17395.
* 3'-CMP => Cytidine. 3'-CMP + H2O <=> Cytidine + Orthophosphate (R02370, EC 3.1.3.6). Catalysed by 2',3'-cyclic-nucleotide 2'-phosphodiesterase / 3'-nucleotidase: MUN88_08655.

Modules complete in this genome:
* Pyrimidine ribonucleotide biosynthesis, UMP => UDP/UTP,CDP/CTP (M00052)
* Deoxyribonucleotide biosynthesis, ADP/GDP/CDP/UDP => dATP/dGTP/dCTP/dUTP (M00053)
